Molybdopterin biosynthesis in Claveliimonas bilis c-25

Genome GCF_020892095.1 (Clostridia); 6 of 12 orthologous groups present.

- ModA, ABC-type molybdate transport system, periplasmic component (COG0725): EUBC25_RS09840 (WP_230105312.1, 285 aa)
- ModB, ABC-type molybdate transport system, permease component (COG4149): EUBC25_RS09845 (WP_230105313.1, 224 aa)
- MoaA, GTP 3',8-cyclase MoaA (COG2896; EC 4.1.99.22): EUBC25_RS03750 (WP_230106881.1, 338 aa), EUBC25_RS06135 (WP_230107287.1, 357 aa), EUBC25_RS06175 (WP_230107295.1, 305 aa)
- MoaC, Molybdenum cofactor biosynthesis enzyme MoaC (COG0315; EC 4.6.1.17): EUBC25_RS09805 (WP_230105305.1, 183 aa)
- MoeA, Molybdopterin Mo-transferase (COG0303; EC 2.10.1.1): EUBC25_RS09815 (WP_230105307.1, 343 aa)
- MoaB, Molybdopterin adenylyltransferase MoaB/MogA (COG0521; EC 2.7.7.75): EUBC25_RS00555 (WP_230106319.1, 158 aa), EUBC25_RS09810 (WP_230105306.1, 181 aa)
Not found in this genome: ModC (COG4148), MoaE (COG0314), MoaD (COG1977), MobA (COG0746), MobB (COG1763), ThiF (COG0476)
